A KEGG organism pathway
Organism: Vibrio mediterranei (Prokaryotes > Bacteria > other Gammaproteobacteria > Vibrio)
Derived from the reference map by orthology, which does not show that the pathway is active here.

Reactions:
- Malonyl-CoA + Acyl-carrier protein => Malonyl-[acyl-carrier protein]. Malonyl-CoA + Acyl-carrier protein <=> CoA + Malonyl-[acyl-carrier protein] (R01626, EC 2.3.1.39). Catalysed by [acyl-carrier-protein] S-malonyltransferase: BSZ05_11670.
- Apo-[acyl-carrier protein] => Acyl-carrier protein. CoA + Apo-[acyl-carrier protein] <=> Adenosine 3',5'-bisphosphate + Acyl-carrier protein (R01625, EC 2.7.8.7). Catalysed by holo-[acyl-carrier protein] synthase: BSZ05_08680.

Other genes on the map:
- BSZ05_11680: acyl carrier protein [K02078]
- BSZ05_16435: acyl carrier protein [K02078]
- BSZ05_16440: acyl carrier protein [K02078]

This pathway is Mycolic acid biosynthesis - Vibrio mediterranei.
KEGG pathway vsh00074
Class: Metabolism > Lipid metabolism
